L-leucine degradation in Scaptodrosophila lebanonensis

Class: Amino-acid degradation. Proteins placed by automatic annotation (unreviewed entries).

Sub-pathway: (S)-3-hydroxy-3-methylglutaryl-CoA from 3-isovaleryl-CoA
Step 1 of 3: isovaleryl-CoA dehydrogenase (EC 1.3.8.4); short-chain acyl-CoA dehydrogenase (EC 1.3.8.1). Genes: LOC115632534 (A0A6J2UB56)
  3-methylbutanoyl-CoA + oxidized [electron-transfer flavoprotein] + H(+) = 3-methylbut-2-enoyl-CoA + reduced [electron-transfer flavoprotein] [RHEA:12276]
  butanoyl-CoA + oxidized [electron-transfer flavoprotein] + H(+) = (2E)-butenoyl-CoA + reduced [electron-transfer flavoprotein] [RHEA:24004]
  pentanoyl-CoA + oxidized [electron-transfer flavoprotein] + H(+) = (2E)-pentenoyl-CoA + reduced [electron-transfer flavoprotein] [RHEA:43456]
  hexanoyl-CoA + oxidized [electron-transfer flavoprotein] + H(+) = (2E)-hexenoyl-CoA + reduced [electron-transfer flavoprotein] [RHEA:43464]
Step 2 of 3: methylcrotonoyl-CoA carboxylase (EC 6.4.1.4). Genes: LOC115629476 (A0A6J2U1N9)
  3-methylbut-2-enoyl-CoA + hydrogencarbonate + ATP = 3-methyl-(2E)-glutaconyl-CoA + ADP + phosphate + H(+) [RHEA:13589]
